DTTP biosynthesis in Mesorhizobium temperatum

Class: Pyrimidine metabolism. Proteins placed by automatic annotation (unreviewed entries).

Member: thymidylate synthase (EC 2.1.1.45). Genes: thyA (CIT26_23145, A0A271LJ94)
  dUMP + (6R)-5,10-methylene-5,6,7,8-tetrahydrofolate = 7,8-dihydrofolate + dTMP [RHEA:12104]
